Organism: Saccharum spontaneum

Inferred computationally, by protein orthology, from the curated rice pathway; names of forms and residue numbers follow that pathway's proteins.

Steps (the source gives no order):

Step 1: Formation of L-Gln from L-Glu in cytosol
Inputs: NH3 + ATP + L-Glu
Outputs: ADP + L-Gln + Pi
Compartment: cytosol
Enzyme or catalyst: glutamate-ammonia ligase, glutamine synthetase activity (EC 6.3.1.2)
Where:
  L-Glu = L-glutamate(1-)
  L-Gln = L-glutamine zwitterion
  glutamate-ammonia ligase = any of Homologues of glutamate-ammonia ligase, Sspon.01G0026870-2D
  Homologues of glutamate-ammonia ligase = any of Sspon.01G0007760-1A, Sspon.01G0007760-2B
Leads on, in another pathway, to: L-glutamine+2-oxaloglutarate+ 2 reduced ferredoxins->2 L-glutamate+2 oxidized ferredoxins; glutamate synthesis (NADH dependent) plastidic

Step 2: Formation of L-Gln from L-Glu in plastid
Inputs: ATP + L-Glu + NH3
Outputs: ADP + L-Gln + Pi
Compartment: plastid stroma
Enzyme or catalyst: Homologues of glutamate-ammonia ligase, glutamine synthetase activity (EC 6.3.1.2)
Leads on, in another pathway, to: Conversion of L-Gln to L-Glu catalyzed by NADH-GOGAT; Conversion of L-Gln to L-Glu catalyzed by Fd-GOGAT

Participating genes (6): Sspon.01G0007760-1A, Sspon.01G0007760-2B, Sspon.01G0026870-2D, Sspon.05G0021990-1B, Sspon.05G0021990-2C, Sspon.05G0021990-3D

Name of the pathway: Glutamine biosynthesis I
Plant Reactome R-SSP-1119293; GO: L-glutamine biosynthetic process (GO:1901704)

Part of: Amino acid biosynthesis